Coenzyme A biosynthesis in Rubellimicrobium mesophilum DSM 19309

Class: Cofactor biosynthesis. Proteins placed by automatic annotation (unreviewed entries).

Sub-pathway: CoA from (R)-pantothenate
Step 1 of 5: pantothenate kinase (EC 2.7.1.33). Genes: coaX (Rumeso_00516, A0A017HVK5)
  (R)-pantothenate + ATP = (R)-4'-phosphopantothenate + ADP + H(+) [RHEA:16373]
Step 3 of 5: phosphopantothenoylcysteine decarboxylase (EC 4.1.1.36); phosphopantothenate--cysteine ligase (CTP) (EC 6.3.2.5). Genes: coaBC (Rumeso_04453, A0A017HJM6)
  N-[(R)-4-phosphopantothenoyl]-L-cysteine + H(+) = (R)-4'-phosphopantetheine + CO2 [RHEA:16793]
  (R)-4'-phosphopantothenate + L-cysteine + CTP = N-[(R)-4-phosphopantothenoyl]-L-cysteine + CMP + diphosphate + H(+) [RHEA:19397]
Step 4 of 5: pantetheine-phosphate adenylyltransferase (EC 2.7.7.3). Genes: coaD (Rumeso_02604, A0A017HMU7)
  (R)-4'-phosphopantetheine + ATP + H(+) = 3'-dephospho-CoA + diphosphate [RHEA:19801]
Step 5 of 5: dephospho-CoA kinase (EC 2.7.1.24). Genes: coaE (Rumeso_04216, A0A017HK63)
  3'-dephospho-CoA + ATP = ADP + CoA + H(+) [RHEA:18245]
